L-serine biosynthesis I

Organism: Anacardium occidentale
Source: CashewCyc enzyme list, placed on PMN pathways by enzyme name (computationally predicted pathway/genome database)

Reactions in order:
1. 3-phospho-D-glycerate + NAD+ <=> H+ + 3-phosphooxypyruvate + NADH (EC 1.1.1.95; PGLYCDEHYDROG-RXN)
   enzyme: D-3-phosphoglycerate dehydrogenase, encoded by Anaoc.0009s1410, Anaoc.0007s0971, Anaoc.0653s0016, Anaoc.1024s0007, Anaoc.0003s1156, Anaoc.0011s0220, Anaoc.0004s1400
2. L-glutamate + 3-phosphooxypyruvate <=> O-phospho-L-serine + 2-oxoglutarate (EC 2.6.1.52; PSERTRANSAM-RXN)
   enzyme: 3-phosphoserine aminotransferase, encoded by Anaoc.0017s0054, Anaoc.0089s0002
3. O-phospho-L-serine + H2O => L-serine + phosphate (EC 3.1.3.3; RXN0-5114; location: periplasm (sensu Gram-negative Bacteria), cytosol)
   no enzyme is linked to this step in the database

Genes (9): Anaoc.0009s1410, Anaoc.0007s0971, Anaoc.0653s0016, Anaoc.1024s0007, Anaoc.0003s1156, Anaoc.0011s0220, Anaoc.0004s1400, Anaoc.0017s0054, Anaoc.0089s0002

Identifier: SERSYN-PWY
Pathway class: L-serine Biosynthesis
Linked pathways: 3-phospho-D-glycerate -> glycolysis I (from glucose 6-phosphate); L-serine -> L-tryptophan biosynthesis -> glycine biosynthesis I -> L-cysteine biosynthesis I; 3-phospho-D-glycerate -> Glycolysis
Evidence in the reference record: experimental

Summary (from the reference record of this pathway):
Serine biosynthesis in plants proceeds by two pathways, the so called phosphorylated pathway and the glycolate pathway. In the phosphorylated pathway (depicted here), serine is derived from 3-phosphoglycerate, an intermediate of glycolysis. This pathway also operates in bacteria, yeast, and animals. In the glycolate pathway, which is part of photorespiration (photorespiration), serine is derived from glycolate via glycine. The glycolate pathway dominates in the photosynthetic tissues. Most of the serine produced in this pathway continues with the photorespiration pathway and is returned to Calvin cycle via hydroxypyruvate and glycerate. The phosphorylated pathway is thought to contribute to serine biosynthesis in the dark and in non-photosynthetic tissues. Genes of the phosphorylated pathway are upregulated by high salinity, flood and cold. It indicates that the phosphorylated pathway is also important in supplying serine under environmental stresses.
